Pathway: O-Antigen nucleotide sugar biosynthesis - Trabulsiella odontotermitis
KEGG pathway toe00541
Organism: Trabulsiella odontotermitis (Prokaryotes > Bacteria > Enterobacteria > Trabulsiella)
Projected from a reference pathway through KEGG orthologs, so not all of it need apply to this organism.
Class: Metabolism > Glycan biosynthesis and metabolism

Und-P-alpha-L-Ara4N biosynthesis, UDP-Glc => UDP-L-Ara4FN => Und-P-alpha-L-Ara4N (module M00761, complete in this genome):
Step 1: UDP-glucose => UDP-glucuronate. UDP-glucose + H2O + 2 NAD+ <=> UDP-glucuronate + 2 NADH + 2 H+ (R00286, EC 1.1.1.22). Catalysed by UDPglucose 6-dehydrogenase: ugd (QMG90_13785).
Step 2: UDP-glucuronate => UDP-L-Ara4O. UDP-glucuronate + NAD+ <=> UDP-L-Ara4O + CO2 + NADH + H+ (R07658, EC 1.1.1.305). Catalysed by UDP-4-amino-4-deoxy-L-arabinose formyltransferase / UDP-glucuronic acid dehydrogenase (UDP-4-keto-hexauronic acid decarboxylating): arnA (QMG90_00955).
Step 3: UDP-L-Ara4O => UDP-L-Ara4N. UDP-L-Ara4O + L-Glutamate <=> UDP-L-Ara4N + 2-Oxoglutarate (R07659, EC 2.6.1.87). Catalysed by UDP-4-amino-4-deoxy-L-arabinose-oxoglutarate aminotransferase: arnB (QMG90_00945).
Step 4: UDP-L-Ara4N => UDP-L-Ara4FN. 10-Formyltetrahydrofolate + UDP-L-Ara4N <=> Tetrahydrofolate + UDP-L-Ara4FN (R07660, EC 2.1.2.13). Catalysed by UDP-4-amino-4-deoxy-L-arabinose formyltransferase / UDP-glucuronic acid dehydrogenase (UDP-4-keto-hexauronic acid decarboxylating): arnA.
Step 5: UDP-L-Ara4FN => Undecaprenyl phosphate alpha-L-Ara4FN. UDP-L-Ara4FN + di-trans,poly-cis-Undecaprenyl phosphate <=> Undecaprenyl phosphate alpha-L-Ara4FN + UDP (R07661, EC 2.4.2.53). Catalysed by undecaprenyl-phosphate 4-deoxy-4-formamido-L-arabinose transferase: arnC (QMG90_00950).
Step 6: Undecaprenyl phosphate alpha-L-Ara4FN => Undecaprenyl phosphate alpha-L-Ara4N. Undecaprenyl phosphate alpha-L-Ara4FN + H2O <=> Undecaprenyl phosphate alpha-L-Ara4N + Formate (R07662, EC 3.5.1.-). Catalysed by undecaprenyl phosphate-alpha-L-ara4FN deformylase: arnD (QMG90_00960).

ADP-LDmanHep biosynthesis, sedoheptulose-7P => ADP-LDmanHep (module M00064, complete in this genome):
Step 1: Sedoheptulose 7-phosphate <=> D-glycero-beta-D-manno-Heptose 7-phosphate (R05645, EC 5.3.1.28). Catalysed by D-sedoheptulose 7-phosphate isomerase: lpcA (QMG90_17135).
Step 2: D-glycero-beta-D-manno-Heptose 7-phosphate => D-glycero-beta-D-manno-Heptose 1,7-bisphosphate. ATP + D-glycero-beta-D-manno-Heptose 7-phosphate <=> ADP + D-glycero-beta-D-manno-Heptose 1,7-bisphosphate (R05646, EC 2.7.1.167). Catalysed by D-beta-D-heptose 7-phosphate kinase / D-beta-D-heptose 1-phosphate adenosyltransferase: hldE (QMG90_03150).
Step 3: D-glycero-beta-D-manno-Heptose 1,7-bisphosphate => D-glycero-beta-D-manno-Heptose 1-phosphate. D-glycero-beta-D-manno-Heptose 1,7-bisphosphate + H2O <=> D-glycero-beta-D-manno-Heptose 1-phosphate + Orthophosphate (R05647, EC 3.1.3.82). Catalysed by D-glycero-D-manno-heptose 1,7-bisphosphate phosphatase: gmhB (QMG90_17230).
Step 4: D-glycero-beta-D-manno-Heptose 1-phosphate => ADP-D-glycero-beta-D-manno-heptose. ATP + D-glycero-beta-D-manno-Heptose 1-phosphate <=> Diphosphate + ADP-D-glycero-beta-D-manno-heptose (R05644, EC 2.7.7.70). Catalysed by D-beta-D-heptose 7-phosphate kinase / D-beta-D-heptose 1-phosphate adenosyltransferase: hldE.
Step 5: ADP-D-glycero-beta-D-manno-heptose <=> ADP-L-glycero-beta-D-manno-heptose (R05176, EC 5.1.3.20). Catalysed by ADP-L-glycero-D-manno-heptose 6-epimerase: rfaD (QMG90_00430).

CMP-KDO biosynthesis, ribulose-5P => CMP-KDO (module M00063, complete in this genome):
Step 1: D-Ribulose 5-phosphate <=> D-Arabinose 5-phosphate. D-Arabinose 5-phosphate <=> D-Ribulose 5-phosphate (R01530, EC 5.3.1.13). Catalysed by arabinose-5-phosphate isomerase: kdsD (QMG90_02310).
Step 2: D-Arabinose 5-phosphate => 3-Deoxy-D-manno-octulosonate 8-phosphate. 3-Deoxy-D-manno-octulosonate 8-phosphate + Orthophosphate <=> Phosphoenolpyruvate + D-Arabinose 5-phosphate + H2O (R03254, EC 2.5.1.55). Catalysed by 2-dehydro-3-deoxyphosphooctonate aldolase (KDO 8-P synthase): kdsA (QMG90_12365).
Step 3: 3-Deoxy-D-manno-octulosonate 8-phosphate => 3-Deoxy-D-manno-octulosonate. 3-Deoxy-D-manno-octulosonate 8-phosphate + H2O <=> 3-Deoxy-D-manno-octulosonate + Orthophosphate (R03350, EC 3.1.3.45). Catalysed by 3-deoxy-D-manno-octulosonate 8-phosphate phosphatase (KDO 8-P phosphatase): kdsC (QMG90_02305).
Step 4: 3-Deoxy-D-manno-octulosonate => CMP-3-deoxy-D-manno-octulosonate. CTP + 3-Deoxy-D-manno-octulosonate <=> Diphosphate + CMP-3-deoxy-D-manno-octulosonate (R03351, EC 2.7.7.38). Catalysed by 3-deoxy-manno-octulosonate cytidylyltransferase (CMP-KDO synthetase): kdsB (QMG90_08760).

UDP-GalNAcA biosynthesis, UDP-GlcNAc => UDP-GalNAcA (module M01036, complete in this genome):
Step 1: UDP-N-acetyl-alpha-D-glucosamine => UDP-N-acetyl-2-amino-2-deoxy-D-glucuronate. UDP-N-acetyl-alpha-D-glucosamine + 2 NAD+ + H2O <=> UDP-N-acetyl-2-amino-2-deoxy-D-glucuronate + 2 NADH + 2 H+ (R00421, EC 1.1.1.136). Catalysed by UDP-N-acetyl-D-glucosamine/UDP-N-acetyl-D-galactosamine dehydrogenase: tviB (QMG90_13840).
Step 2: UDP-N-acetyl-2-amino-2-deoxy-D-glucuronate <=> UDP-N-acetyl-D-galactosaminuronic acid (R08706, EC 5.1.3.45). Catalysed by UDP-N-acetylglucosamine/UDP-N-acetyl-alpha-D-glucosaminouronate 4-epimerase: QMG90_13835.
Step 3: From the substrate of step 1: UDP-N-acetyl-alpha-D-glucosamine <=> UDP-N-acetyl-D-galactosamine (R00418, EC 5.1.3.7). Catalysed by UDP-N-acetylglucosamine/UDP-N-acetyl-alpha-D-glucosaminouronate 4-epimerase: QMG90_13835.
Step 4: UDP-N-acetyl-D-galactosamine => UDP-N-acetyl-D-galactosaminuronic acid. UDP-N-acetyl-D-galactosamine + 2 NAD+ + H2O <=> UDP-N-acetyl-D-galactosaminuronic acid + 2 NADH + 2 H+ (R06894, EC 1.1.1.-). Catalysed by UDP-N-acetyl-D-glucosamine/UDP-N-acetyl-D-galactosamine dehydrogenase: tviB.

dTDP-D-Fuc4NAc biosynthesis, Glc-1P => dTDP-D-Fuc4NAc (module M01025, complete in this genome):
Step 1: D-Glucose 1-phosphate => dTDP-glucose. dTTP + D-Glucose 1-phosphate <=> Diphosphate + dTDP-glucose (R02328, EC 2.7.7.24). Catalysed by glucose-1-phosphate thymidylyltransferase: rfbA (QMG90_13830), rfbA (QMG90_21160).
Step 2: dTDP-glucose => dTDP-4-oxo-6-deoxy-D-glucose. dTDP-glucose <=> dTDP-4-oxo-6-deoxy-D-glucose + H2O (R06513, EC 4.2.1.46). Catalysed by dTDP-glucose 4,6-dehydratase: rffG (QMG90_21165).
Step 3: dTDP-4-oxo-6-deoxy-D-glucose => dTDP-4-amino-4,6-dideoxy-D-galactose. dTDP-4-amino-4,6-dideoxy-D-galactose + 2-Oxoglutarate <=> dTDP-4-oxo-6-deoxy-D-glucose + L-Glutamate (R04438, EC 2.6.1.59). Catalysed by dTDP-4-amino-4,6-dideoxygalactose transaminase: rffA (QMG90_21150).
Step 4: dTDP-4-amino-4,6-dideoxy-D-galactose => dTDP-4-acetamido-4,6-dideoxy-alpha-D-galactose. Acetyl-CoA + dTDP-4-amino-4,6-dideoxy-D-galactose <=> CoA + dTDP-4-acetamido-4,6-dideoxy-alpha-D-galactose (R10142, EC 2.3.1.210). Catalysed by dTDP-4-amino-4,6-dideoxy-D-galactose acyltransferase: rffC (QMG90_21155).

GDP-L-Fuc biosynthesis, GDP-Man => GDP-L-Fuc (module M01016, complete in this genome):
Step 1: GDP-mannose => GDP-4-dehydro-6-deoxy-D-mannose. GDP-mannose <=> GDP-4-dehydro-6-deoxy-D-mannose + H2O (R00888, EC 4.2.1.47). Catalysed by GDPmannose 4,6-dehydratase: gmd (QMG90_13900).
Step 2: GDP-4-dehydro-6-deoxy-D-mannose => GDP-L-fucose. GDP-L-fucose + NADP+ <=> GDP-4-dehydro-6-deoxy-D-mannose + NADPH + H+ (R05692, EC 1.1.1.271). Catalysed by GDP-L-fucose synthase: QMG90_13895.

UDP-ManNAcA biosynthesis, UDP-GlcNAc => UDP-ManNAcA (module M01014, complete in this genome):
Step 1: UDP-N-acetyl-alpha-D-glucosamine <=> UDP-N-acetyl-D-mannosamine (R00420, EC 5.1.3.14). Catalysed by UDP-N-acetylglucosamine 2-epimerase (non-hydrolysing): wecB (QMG90_21175).
Step 2: UDP-N-acetyl-D-mannosamine => UDP-N-acetyl-D-mannosaminouronate. UDP-N-acetyl-D-mannosamine + 2 NAD+ + H2O <=> UDP-N-acetyl-D-mannosaminouronate + 2 NADH + 2 H+ (R03317, EC 1.1.1.336). Catalysed by UDP-N-acetyl-D-mannosaminuronic acid dehydrogenase: wecC (QMG90_21170).

GDP-DDmanHep biosynthesis, sedoheptulose-7P => GDP-DDmanHep (module M01028, partly present):
Step 1: Sedoheptulose 7-phosphate <=> D-glycero-alpha-D-manno-Heptose 7-phosphate (R09769, EC 5.3.1.28). Catalysed by D-sedoheptulose 7-phosphate isomerase: lpcA.
Step 2: D-glycero-alpha-D-manno-Heptose 7-phosphate => D-glycero-alpha-D-manno-Heptose 1,7-bisphosphate. Reaction R09770. No gene is listed for this step.
Step 3: D-glycero-alpha-D-manno-Heptose 1,7-bisphosphate => D-glycero-alpha-D-manno-Heptose 1-phosphate. D-glycero-alpha-D-manno-Heptose 1,7-bisphosphate + H2O <=> D-glycero-alpha-D-manno-Heptose 1-phosphate + Orthophosphate (R09771, EC 3.1.3.83). Catalysed by D-glycero-D-manno-heptose 1,7-bisphosphate phosphatase: gmhB.
Step 4: D-glycero-alpha-D-manno-Heptose 1-phosphate => GDP-D-glycero-alpha-D-manno-heptose. Reaction R09772. No gene is listed for this step.

Further reactions:
- N-Acetyl-D-mannosamine => N-Acetyl-D-mannosamine 6-phosphate. ATP + N-Acetyl-D-mannosamine <=> ADP + N-Acetyl-D-mannosamine 6-phosphate (R02705, EC 2.7.1.60). Catalysed by N-acylmannosamine kinase: QMG90_02225.
- dTDP-4-oxo-6-deoxy-D-glucose => dTDP-4-amino-4,6-dideoxy-D-glucose. dTDP-4-amino-4,6-dideoxy-D-glucose + 2-Oxoglutarate <=> dTDP-4-oxo-6-deoxy-D-glucose + L-Glutamate (R02773, EC 2.6.1.33). Catalysed by dTDP-4-amino-4,6-dideoxy-D-glucose transaminase: QMG90_13825.
- D-Mannose 1-phosphate <=> GDP-mannose. GTP + D-Mannose 1-phosphate <=> Diphosphate + GDP-mannose (R00885, EC 2.7.7.13). Catalysed by mannose-1-phosphate guanylyltransferase: cpsB (QMG90_13880).
- N-Acetylneuraminate => N-Acetyl-D-mannosamine. N-Acetylneuraminate <=> N-Acetyl-D-mannosamine + Pyruvate (R01811, EC 4.1.3.3). Catalysed by N-acetylneuraminate lyase: nanA (QMG90_02215).
- D-Glucose 1-phosphate <=> UDP-glucose. UTP + D-Glucose 1-phosphate <=> Diphosphate + UDP-glucose (R00289, EC 2.7.7.9). Catalysed by UTP--glucose-1-phosphate uridylyltransferase: galU (QMG90_12250), galF (QMG90_13845).
- N-Acetyl-alpha-D-glucosamine 1-phosphate => UDP-N-acetyl-alpha-D-glucosamine. UTP + N-Acetyl-alpha-D-glucosamine 1-phosphate <=> Diphosphate + UDP-N-acetyl-alpha-D-glucosamine (R00416, EC 2.7.7.23). Catalysed by bifunctional UDP-N-acetylglucosamine pyrophosphorylase / glucosamine-1-phosphate N-acetyltransferase: glmU (QMG90_21995).

Modules complete in this genome:
- CMP-KDO biosynthesis, ribulose-5P => CMP-KDO (M00063)
- ADP-LDmanHep biosynthesis, sedoheptulose-7P => ADP-LDmanHep (M00064)
- Und-P-alpha-L-Ara4N biosynthesis, UDP-Glc => UDP-L-Ara4FN => Und-P-alpha-L-Ara4N (M00761)
- GDP-L-Fuc biosynthesis, GDP-Man => GDP-L-Fuc (M01016)
- UDP-GalNAcA biosynthesis, UDP-GlcNAc => UDP-GalNAcA (M01036)
- UDP-ManNAcA biosynthesis, UDP-GlcNAc => UDP-ManNAcA (M01014)
- dTDP-D-Fuc4NAc biosynthesis, Glc-1P => dTDP-D-Fuc4NAc (M01025)
